1206721.4 (emmamglass/ProbioticsAndWomensHealth): Vitamin B6 metabolism
Organism: Nocardia asiatica NBRC 100129
9 reactions and 11 genes.
The model file names no subsystems; reactions are grouped by the subsystem or pathway that their identifiers have in BiGG, VMH, KEGG or MetaCyc, so a group may be only a fragment of its pathway.
Identifiers like ncy:NOCYR_1121 are KEGG genes, often of other species, which seem to stand in for this genome's matching genes.

reaction | equation | compartment | EC | gene rule | PMID
rxn03446_c: O-Phospho-4-hydroxy-L-threonine phospho-lyase (adding water) | 4-(Phosphonooxy)-threonine + H2O -> 4-Hydroxy-L-threonine + Phosphate | cytosol | 4.2.3.1 | ncy:NOCYR_1121 | -
rxn03445_c: O-Phospho-4-hydroxy-L-threonine:2-oxoglutarate aminotransferase | 4-(Phosphonooxy)-threonine + 2-Oxoglutarate <-> 2-Oxo-3-hydroxy-4-phosphobutanoate + L-Glutamate | cytosol | 2.6.1.52 | noz:DMB37_24655 | -
rxn38693_c: 1.4.3.5 (Plastidal) | Pyridoxine phosphate + O2 -> Pyridoxal phosphate + H2O2 | cytosol | 1.4.3.5 | amed:B224_1198 or tcx:Tcr_1992 or noz:DMB37_24675 | -
rxn31960_c: 1.4.3.5 (Plastidal) | Pyridoxamine phosphate + H2O + O2 -> NH3 + Pyridoxal phosphate + H2O2 | cytosol | 1.4.3.5 | amed:B224_1198 or tcx:Tcr_1992 or noz:DMB37_24675 | -
rxn01252_c: Pyridoxine:oxygen oxidoreductase (deaminating) | Pyridoxol + O2 -> Pyridoxal + H2O2 | cytosol | 1.1.3.12, 1.4.3.5 | amed:B224_1198 or tcx:Tcr_1992 or noz:DMB37_24675 | -
rxn38275_c: PYRIDOXINE-4-DEHYDROGENASE-RXN | NADP + Pyridoxol <-> NADPH + H+ + Pyridoxal | cytosol | 1.1.1.65 | noz:DMB37_16890 or sro:Sros_4507 or rle:RL3415 or rru:Rru_A1059 or bur:Bcep18194_B1236 | -
rxn01251_c: Pyridoxamine:oxygen oxidoreductase (deaminating) | PM + H2O + O2 -> NH3 + H2O2 + Pyridoxal | cytosol | 1.4.3.5 | amed:B224_1198 or tcx:Tcr_1992 or noz:DMB37_24675 | -
rxn03951_c: NAD-dependent threonine 4-phosphate dehydrogenase | NAD + 4-(Phosphonooxy)-threonine <-> 2-Amino-3-oxo-4-phosphonooxybutyrate + NADH + H+ | cytosol | 1.1.1.262 | rhj:HZY79_12550 | -
rxn05116_c: rxn05116 | H+ + 2-Amino-3-oxo-4-phosphonooxybutyrate -> 3-Amino-2-oxopropyl phosphate + CO2 | cytosol | - | rhj:HZY79_12550 | -